A KEGG organism pathway
Organism: Aquibium oceanicum (Prokaryotes > Bacteria > Alphaproteobacteria > Aquibium)
The steps and any description are KEGG's general ones. This genome's genes are matched to them by orthology.
Only part of this genome's gene assignments is listed here.

## Interactions and regulation (reference wiring, genes placed by orthology)
Key: -> activation, -| inhibition, => induced expression, =| repressed expression, --- binding, -+- dissociation, ..> indirect effect, -/- lost interaction, ... state change.
BSQ44_14730 [lpxA] -> KDO2-lipid A

## Genes
BSQ44_14730: acyl-[acyl-carrier-protein]--UDP-N-acetylglucosamine O-acyltransferase [K00677; EC 2.3.1.129]
BSQ44_11785: N-acetylmuramoyl-L-alanine amidase [K01448; EC 3.5.1.28]
BSQ44_06295: efflux transporter periplasmic adaptor subunit [K03585]
BSQ44_22175: efflux transporter periplasmic adaptor subunit [K03585]

This pathway is Cationic antimicrobial peptide (CAMP) resistance - Aquibium oceanicum.
KEGG pathway meso01503
Class: Human Diseases > Drug resistance: antimicrobial
